Organism: Enterococcus thailandicus. Proteins placed by automatic annotation (unreviewed entries).

Sub-pathway: carbamoyl phosphate from L-arginine
Step 1 of 2: arginine deiminase (EC 3.5.3.6). Genes: arcA (A6E74_08895, A0A179EQS4)
  L-arginine + H2O = L-citrulline + NH4(+) [RHEA:19597]

Pathway: L-arginine degradation via ADI pathway (amino-acid degradation) in Enterococcus thailandicus.
